Hydrolases: acting on acid anhydrides (EC 3.6) in the metabolic network rhea_DROME of Drosophila melanogaster (Fruit fly)

- inorganic diphosphatase: diphosphate + H2O <=> H(+) + 2 phosphate [generic compartment 1]. Genes: Nurf-38. EC 3.6.1.1
- nucleotide diphosphatase: diphosphate + dIMP + H(+) <=> dITP + H2O [generic compartment 1]. Genes: CG8891. EC 3.6.1.9
- ADP + H(+) + phosphate <=> ATP + H2O [generic compartment 1]. Genes: Act5C or Act42A or Act57B or Act79B or Act87E or Act88F or armi or XNP or Hsc70-3 or Blm or BoYb or brm or Chd1 or Chd3 or Mi-2 or Rm62 or pit or Dbp80 or Ddx1 or bel or abs or pths or Dbp45A or Dbp73D or ais or CG9630 or me31B or Dhx15 or ath or pea or Hel25E or hay or Fancm or Fign or mus301 or CG7483 or eIF4A or Ino80 or Ak6 or Irbp or kz or Mcm2 or Mcm3 or dpa or Mcm5 or Mcm6 or Mcm7 or mle or ncd or comt or Nsf2 or mtDNA-helicase or rad50 or Upf1 or Rtel1 or pont or rept or Etl1 or SoYb or spn-E or Suv3 or TER94 or Brr2 or vas or CG14443 or CG8611. EC 3.6.4.13, 3.6.4.12, 5.6.2.4, 3.6.4.6
- acylphosphatase: an acyl phosphate + H2O <=> a carboxylate + phosphate [generic compartment 1]. Genes: Acyp or Acyp2. EC 3.6.1.7
- nucleotide diphosphatase: diphosphate + a ribonucleoside 5'-phosphate <=> a ribonucleoside 5'-triphosphate + H2O [generic compartment 1]. Genes: CG8891. EC 3.6.1.9
- nucleotide diphosphatase: diphosphate + a 2'-deoxyribonucleoside 5'-phosphate <=> a 2'-deoxyribonucleoside 5'-triphosphate + H2O [generic compartment 1]. Genes: CG8891. EC 3.6.1.9
- GDP + H(+) + phosphate <=> GTP + H2O [generic compartment 1]. Genes: Arf1 or Cdc42 or shi or eEF2 or fzo or waw or HBS1 or eIF2gamma or Marf or Rab2 or Rab5 or Rab7 or Rala or Rap1 or Ras85D or Ras64B or Rheb or alphaTub84B or alphaTub85E or alphaTub84D or alphaTub67C. EC 3.6.5.2, 3.6.5.3, 3.6.5.5
- nucleotide diphosphatase: XTP + H2O <=> XMP + diphosphate + H(+) [generic compartment 1]. Genes: CG8891. EC 3.6.1.9
- nucleotide diphosphatase: IMP + diphosphate + H(+) <=> ITP + H2O [generic compartment 1]. Genes: CG8891. EC 3.6.1.9
- bis(5'-adenosyl)-triphosphatase: ADP + AMP + 2 H(+) <=> P(1),P(3)-bis(5'-adenosyl) triphosphate + H2O [generic compartment 1]. Genes: NitFhit. EC 3.6.1.29
